Gluconeogenesis in Teichococcus oryzae

Class: Carbohydrate biosynthesis. Proteins placed by automatic annotation (unreviewed entries).

Member: glucose-6-phosphate isomerase (EC 5.3.1.9). Genes: pgi (F0Q34_00315, A0A5B2TJB7)
  alpha-D-glucose 6-phosphate = beta-D-fructose 6-phosphate [RHEA:11816]
Member: triose-phosphate isomerase (EC 5.3.1.1). Genes: tpiA (F0Q34_05225, A0A5B2TKP8)
  D-glyceraldehyde 3-phosphate = dihydroxyacetone phosphate [RHEA:18585]
Member: phosphoenolpyruvate carboxykinase (ATP) (EC 4.1.1.49). Genes: pckA (F0Q34_06760, A0A5B2TI08)
  oxaloacetate + ATP = phosphoenolpyruvate + ADP + CO2 [RHEA:18617]
